L-valine biosynthesis in Colletotrichum fructicola Nara gc5

Class: Amino-acid biosynthesis. Proteins placed by automatic annotation (unreviewed entries).

Sub-pathway: L-valine from pyruvate
Step 1 of 4: acetolactate synthase (EC 2.2.1.6). Genes: CGGC5_v013434 (A0A7J6IN18)
  2 pyruvate + H(+) = (2S)-2-acetolactate + CO2 [RHEA:25249]
Step 2 of 4: ketol-acid reductoisomerase (NADP(+)) (EC 1.1.1.86); ketol-acid reductoisomerase [NAD(P)(+)] (EC 1.1.1.383). Genes: CGGC5_v015762 (A0A7J6IFS2)
  (2R)-2,3-dihydroxy-3-methylbutanoate + NADP(+) = (2S)-2-acetolactate + NADPH + H(+) [RHEA:22068]
  (2R,3R)-2,3-dihydroxy-3-methylpentanoate + NADP(+) = (S)-2-ethyl-2-hydroxy-3-oxobutanoate + NADPH + H(+) [RHEA:13493]
Step 3 of 4: dihydroxy-acid dehydratase (EC 4.2.1.9). Genes: CGGC5_v015045 (L2GBY2), CGGC5_v005162 (A0A7J6JBF9), CGGC5_v002114 (A0A7J6JQE4)
  (2R)-2,3-dihydroxy-3-methylbutanoate = 3-methyl-2-oxobutanoate + H2O [RHEA:24809]
  (2R,3R)-2,3-dihydroxy-3-methylpentanoate = (S)-3-methyl-2-oxopentanoate + H2O [RHEA:27694]

Not placed at a step:
Other members. Genes: CGGC5_v009410 (A0A7J6J0I5)
